Organism: Mus musculus (translated from human by orthology)
Evidence: text mining, prediction, high-throughput screens or automatic expansion of pathway diagrams; not curated as such by hand

Text-mined or predicted regulation:
- Transcription factors without a cited paper, each regulates transcription of [this gene product]: Cebpa [ARACNe-GTEx, PAZAR, DoRothEA confidence D]; Ctcf, Egr1, Esr1, Ets1, Foxa1, Foxp1, Gata2, Gata3, Hnf4a, Mitf, Stat1 [PAZAR, DoRothEA confidence D]; Mybl2, Rxra, Sox10 [ReMap, DoRothEA confidence D]

Target: Alg14
Identifier: Q9D081
Protein name: UDP-N-acetylglucosamine transferase subunit ALG14